Membrane bioenergetics in Paenibacillus wynnii DSM 18334
Subsystem of EMBL GEMs Paenibacillus wynnii DSM 18334, a genome-scale metabolic model of Paenibacillus wynnii DSM 18334. It holds 5 reactions and 12 genes.
The model file names no subsystems; reactions are grouped by the subsystem or pathway that their identifiers have in BiGG, VMH, KEGG or MetaCyc, so a group may be only a fragment of its pathway.

1. FMN reductase  NADPH dependent (FMNRy)
   FMN + H+ + NADPH → NADP+ + Flavin mononucleotide reduced  (cytosol)
   Genes: WP_036650857.1

2. Menaquinol oxidase  71 protons (CYTB_B2)
   2 H+ [cytosol] + 0.5 O2 [cytosol] + Menaquinol 7 [cytosol] → H2O [cytosol] + 2 H+ [extracellular space] + Menaquinone 7 [cytosol]
   Genes: WP_036651821.1 and WP_036651823.1

3. NADH dehydrogenase  Menaquinone 7  no proton (NADH4)
   H+ + NADH + Menaquinone 7 → NAD+ + Menaquinol 7  (cytosol)
   Genes: WP_036647430.1 or WP_036647493.1 or WP_036650603.1

4. Menauinol oxidase  72 protons (CYTB_B3)
   4 H+ [cytosol] + 0.5 O2 [cytosol] + Menaquinol 7 [cytosol] → H2O [cytosol] + 4 H+ [extracellular space] + Menaquinone 7 [cytosol]
   Genes: WP_036650022.1 and WP_036650023.1 and WP_036650025.1 and WP_036650027.1

5. Nitrate reductase (NTR3B)
   2 H+ [cytosol] + Nitrate [cytosol] + Menaquinol 7 [cytosol] → H2O [cytosol] + Nitrite [cytosol] + 2 H+ [extracellular space] + Menaquinone 7 [cytosol]
   Genes: WP_036658243.1 and WP_052088029.1